Drug ADME

Organism: Xenopus tropicalis
Source: Reactome R-XTR-9748784; GO: xenobiotic metabolic process (GO:0006805)

Inferred computationally, by protein orthology, from the curated human pathway; names of forms and residue numbers follow that pathway's proteins.

References, PMID: 29724803, 3046441, 17630642

Sub-pathways:
- Atorvastatin ADME
- Abacavir ADME
- Ribavirin ADME
- Ciprofloxacin ADME
- Aspirin ADME
- Prednisone ADME
- APAP ADME
- Azathioprine ADME

Participating genes (sub-pathways included) (58): LOC100145082, LOC100490385, LOC100495359, LOC100496158, XB5850668, XB5919979, abcc1, abcc2, abcc3, abcc4, abcc5, abcg2, acsm3, acy1, ada, adh7, adk, alb, bche, bsg, cndp2, cyp2h2, cyp3a4, cyp3a4.2, cyp3a5, ggt7, glyatl2, gmps, gsta4, gstm1, gstt1l.2, guk1, hsd11b1, hsd11b2, impdh1, itpa, mapda, nme2, nt5c2, nudt15, pnp, pon2, serpina1, slc16a1, slc22a2, slc28a1, slc28a3, slc29a1, slc29a2, slco1b3, slco2b1, sult1a1, sult1b1, sult1e1, sult2a1, sult2b1, tpmt, xdh